CTP biosynthesis via salvage pathway in Vibrio celticus

Class: Pyrimidine metabolism. Proteins placed by automatic annotation (unreviewed entries).

Sub-pathway: CTP from cytidine
Step 1 of 3: uridine/cytidine kinase (EC 2.7.1.48). Genes: udk (VCE7224_02865, A0A1C3JG02)
  cytidine + ATP = CMP + ADP + H(+) [RHEA:24674]
  uridine + ATP = UMP + ADP + H(+) [RHEA:16825]
